Erythritol degradation in Brucella abortus 2308

Class: Carbohydrate metabolism. Proteins placed by automatic annotation (unreviewed entries).

Member: L-erythrulose-1-phosphate isomerase (EC 5.3.1.33). Genes: tpiA-1 (BAB1_1161, Q2YRR7)
  L-erythrulose 1-phosphate = D-erythrulose 4-phosphate [RHEA:49588]
